Glyoxylate and dicarboxylate metabolism in Microbacterium laevaniformans
Subsystem of 36807.3 (emmamglass/ProbioticsAndWomensHealth), a genome-scale metabolic model of Microbacterium laevaniformans. It holds 9 reactions and 21 genes.
The model file names no subsystems; reactions are grouped by the subsystem or pathway that their identifiers have in BiGG, VMH, KEGG or MetaCyc, so a group may be only a fragment of its pathway.
The model names genes by KEGG entries, such as gom:D7316_03230. These are probably homologs, not this organism's own genes.

1. (3R)-3-Hydroxybutanoyl-CoA hydro-lyase, EC 4.2.1.55
   (R)-3-Hydroxybutanoyl-CoA ⇌ H2O + Crotonyl-CoA  (cytosol)
   Genes: gom:D7316_03230

2. CAT, EC 1.11.1.21, 1.11.1.6
   2 H2O2 → 2 H2O + O2  (cytosol)
   Genes: sge:DWG14_01693 or rsa:RSal33209_0845 or svl:Strvi_2526

3. ICL, EC 4.1.3.1
   D-threo-Isocitric acid ⇌ Succinate + Glyoxalate  (cytosol)
   Genes: mhos:CXR34_04605

4. Glyoxylate Reductase (Nadp+), EC 1.1.1.26, 1.1.1.79
   Glycolate + NADP ⇌ Glyoxalate + NADPH + H+  (cytosol)
   Genes: are:AL755_14445

5. Formyltetrahydrofolate Hydrolase, EC 3.5.1.10
   H2O + 10-Formyltetrahydrofolate ⇌ Formate + H+ + Tetrahydrofolate  (cytosol)
   Genes: mhos:CXR34_02095

6. Nad+ Oxidoreductase, EC 1.17.1.9, 1.2.1.2
   NAD + Formate → NADH + CO2  (cytosol)
   Genes: malg:MALG_04755 or vsh:BSZ05_10765

7. Aminomethyltransferase, EC 1.4.4.2, 1.8.1.4, 2.1.2.10
   NAD + Glycine + Tetrahydrofolate ⇌ NADH + CO2 + NH3 + 5-10-Methylenetetrahydrofolate  (cytosol)
   Genes: mhos:CXR34_07345 or mhos:CXR34_07355 or mhos:CXR34_11890 or nbr:O3I_019205 or naj:B1756_10535 or pgm:PGRAT_22890 or mhos:CXR34_07350 or aqd:D1816_25410 or mhos:CXR34_10440

8. Phosphoglycolate Phosphatase, Glyoxysomal, EC 3.1.3.18
   2-Phosphoglycolate + H2O → Phosphate + Glycolate  (cytosol)
   Genes: bcir:C2I06_13205 or mhos:CXR34_16885

9. (S)-2-Hydroxy-Acid Oxidase, EC 1.1.3.15
   O2 + Glycolate → H2O2 + Glyoxalate  (cytosol)
   Genes: mhos:CXR34_14455